Ectoine biosynthesis in Roseivivax halodurans JCM 10272

Class: Amine and polyamine biosynthesis. Proteins placed by automatic annotation (unreviewed entries).

Sub-pathway: L-ectoine from L-aspartate 4-semialdehyde
Step 1 of 3: diaminobutyrate--2-oxoglutarate transaminase (EC 2.6.1.76). Genes: OCH239_05790 (X7ED29)
  L-2,4-diaminobutanoate + 2-oxoglutarate = L-aspartate 4-semialdehyde + L-glutamate [RHEA:11160]
Step 2 of 3: diaminobutyrate acetyltransferase (EC 2.3.1.178). Genes: ectA (OCH239_05785, X7EFU7)
  L-2,4-diaminobutanoate + acetyl-CoA = (2S)-4-acetamido-2-aminobutanoate + CoA + H(+) [RHEA:16901]
Step 3 of 3: ectoine synthase (EC 4.2.1.108). Genes: OCH239_09490 (X7EBX4), ectC (OCH239_05795, X7EDN4)
  (2S)-4-acetamido-2-aminobutanoate = L-ectoine + H2O [RHEA:17281]
